Transport, Inner Membrane in Sulfitobacter guttiformis KCTC 32187
Subsystem of EMBL GEMs Sulfitobacter guttiformis KCTC 32187, a genome-scale metabolic model of Sulfitobacter guttiformis KCTC 32187. It holds 117 reactions and 67 genes.
The model file names no subsystems; reactions are grouped by the subsystem or pathway that their identifiers have in BiGG, VMH, KEGG or MetaCyc, so a group may be only a fragment of its pathway.

- 2-dodecanoyl-sn-glycerol 3-phosphate [periplasm] → 2-dodecanoyl-sn-glycerol 3-phosphate [cytosol]. 2-Acyl-sn-glycero-3-phosphatidate (n-C12:0) transporter via facilitated diffusion (periplasm), no gene assigned.
- 2-tetradecanoyl-sn-glycerol 3-phosphate [periplasm] → 2-tetradecanoyl-sn-glycerol 3-phosphate [cytosol]. 2-Acyl-sn-glycero-3-phosphatidate (n-C14:0) transporter via facilitated diffusion (periplasm), no gene assigned.
- 2-tetradec-7-enoyl-sn-glycerol 3-phosphate [periplasm] → 2-tetradec-7-enoyl-sn-glycerol 3-phosphate [cytosol]. 2-Acyl-sn-glycero-3-phosphatidate (n-C14:1) transporter via facilitated diffusion (periplasm), no gene assigned.
- 2-hexadecanoyl-sn-glycerol 3-phosphate [periplasm] → 2-hexadecanoyl-sn-glycerol 3-phosphate [cytosol]. 2-Acyl-sn-glycero-3-phosphatidate (n-C16:0) transporter via facilitated diffusion (periplasm), no gene assigned.
- 2-hexadec-9-enoyl-sn-glycerol 3-phosphate [periplasm] → 2-hexadec-9-enoyl-sn-glycerol 3-phosphate [cytosol]. 2-Acyl-sn-glycero-3-phosphatidate (n-C16:1) transporter via facilitated diffusion (periplasm), no gene assigned.
- 2-octadecanoyl-sn-glycerol 3-phosphate [periplasm] → 2-octadecanoyl-sn-glycerol 3-phosphate [cytosol]. 2-Acyl-sn-glycero-3-phosphatidate (n-C18:0) transporter via facilitated diffusion (periplasm), no gene assigned.
- 2-octadec-11-enoyl-sn-glycerol 3-phosphate [periplasm] → 2-octadec-11-enoyl-sn-glycerol 3-phosphate [cytosol]. 2-Acyl-sn-glycero-3-phosphatidate (n-C18:1) transporter via facilitated diffusion (periplasm), no gene assigned.
- 2-Acyl-sn-glycero-3-phosphoethanolamine (n-C12:0) [periplasm] → 2-Acyl-sn-glycero-3-phosphoethanolamine (n-C12:0) [cytosol]. 2-Acyl-sn-glycero-3-phosphoethanolamine (n-C12:0) transporter via facilitated diffusion (periplasm), no gene assigned.
- 2-Acyl-sn-glycero-3-phosphoethanolamine (n-C14:0) [periplasm] → 2-Acyl-sn-glycero-3-phosphoethanolamine (n-C14:0) [cytosol]. 2-Acyl-sn-glycero-3-phosphoethanolamine (n-C14:0) transporter via facilitated diffusion (periplasm), no gene assigned.
- 2-Acyl-sn-glycero-3-phosphoethanolamine (n-C14:1) [periplasm] → 2-Acyl-sn-glycero-3-phosphoethanolamine (n-C14:1) [cytosol]. 2-Acyl-sn-glycero-3-phosphoethanolamine (n-C14:1) transporter via facilitated diffusion (periplasm), no gene assigned.
- 2-Acyl-sn-glycero-3-phosphoethanolamine (n-C16:1) [periplasm] → 2-Acyl-sn-glycero-3-phosphoethanolamine (n-C16:1) [cytosol]. 2-Acyl-sn-glycero-3-phosphoethanolamine (n-C16:1) transporter via facilitated diffusion (periplasm), no gene assigned.
- 2-Acyl-sn-glycero-3-phosphoethanolamine (n-C18:0) [periplasm] → 2-Acyl-sn-glycero-3-phosphoethanolamine (n-C18:0) [cytosol]. 2-Acyl-sn-glycero-3-phosphoethanolamine (n-C18:0) transporter via facilitated diffusion (periplasm), no gene assigned.
- 2-Acyl-sn-glycero-3-phosphoethanolamine (n-C18:1) [periplasm] → 2-Acyl-sn-glycero-3-phosphoethanolamine (n-C18:1) [cytosol]. 2-Acyl-sn-glycero-3-phosphoethanolamine (n-C18:1) transporter via facilitated diffusion (periplasm), no gene assigned.
- H+ [periplasm] + 2-Dehydro-D-gluconate [periplasm] → H+ [cytosol] + 2-Dehydro-D-gluconate [cytosol]. 2DHGLCNkt tpp, no gene assigned.
- H+ [periplasm] + 3-Oxoadipate [periplasm] ⇌ H+ [cytosol] + 3-Oxoadipate [cytosol]. 3OXOADPt LPAREN pp RPAREN, no gene assigned.
- H+ [periplasm] + 4-Hydroxyphenylacetate [periplasm] → H+ [cytosol] + 4-Hydroxyphenylacetate [cytosol]. 4 hydroxyphenylacetate transport in via proton symport periplasm, encoded by WP_025060888.1.
- Acetate [periplasm] + H+ [periplasm] ⇌ Acetate [cytosol] + H+ [cytosol]. Acetate reversible transport via proton symport (periplasm), encoded by WP_025062902.1.
- Acetate [periplasm] + Sodium [periplasm] ⇌ Acetate [cytosol] + Sodium [cytosol]. Na+/Acetate symport (periplasm), encoded by WP_025062902.1.
- ATP [cytosol] + H2O [cytosol] + D-Alanyl-D-alanine [periplasm] → ADP [cytosol] + D-Alanyl-D-alanine [cytosol] + H+ [cytosol] + Phosphate [cytosol]. D-alanyl-D-alanine (DalaDala) transport via ABC system (periplasm), encoded by (WP_025061743.1 and WP_025062101.1 and WP_025062920.1 and WP_025062943.1 and WP_037967954.1) or (WP_025061743.1 and WP_025062920.1 and WP_025062922.1 and WP_025063579.1 and WP_037967954.1).
- L-Asparagine [periplasm] + H+ [periplasm] ⇌ L-Asparagine [cytosol] + H+ [cytosol]. L-asparagine reversible transport via proton symport (periplasm), no gene assigned.
- Arsenite [cytosol] + Sodium [periplasm] → Sodium [cytosol] + Arsenite [periplasm]. Arsenite transporter via sodium antiport (periplasm), encoded by WP_025063755.1.
- ATP [cytosol] + H2O [cytosol] + L-Aspartate [periplasm] → ADP [cytosol] + L-Aspartate [cytosol] + H+ [cytosol] + Phosphate [cytosol]. L-aspartate transport via ABC system (periplasm) (EC 3.6.3.21), encoded by WP_025063407.1 and WP_025063408.1 and WP_025063409.1 and WP_025063410.1.
- ATP [cytosol] + H2O [cytosol] + Bicarbonate [periplasm] → ADP [cytosol] + H+ [cytosol] + Bicarbonate [cytosol] + Phosphate [cytosol]. Bicarbonate transport via ABC system (periplasm), encoded by WP_025062961.1 and WP_025062962.1 and WP_025062963.1.
- ATP [cytosol] + H2O [cytosol] + Butanesulfonate [periplasm] → ADP [cytosol] + Butanesulfonate [cytosol] + H+ [cytosol] + Phosphate [cytosol]. Butanesulfonate transport via ABC system (periplasm), encoded by WP_025063632.1 and WP_025063633.1 and WP_025063634.1.
- Butyrate (n-C4:0) [periplasm] + H+ [periplasm] ⇌ Butyrate (n-C4:0) [cytosol] + H+ [cytosol]. Butyrate transport via proton symport, reversible (periplasm), encoded by WP_025062902.1.
- Butyrate (n-C4:0) [periplasm] + Sodium [periplasm] → Butyrate (n-C4:0) [cytosol] + Sodium [cytosol]. Butyrate transport via sodium symport (periplasm), encoded by WP_025062902.1.
- ATP [cytosol] + H2O [cytosol] + Cys-Gly [periplasm] → ADP [cytosol] + Cys-Gly [cytosol] + H+ [cytosol] + Phosphate [cytosol]. L-Cysteinylglycine (Cys-Gly) transport via ABC system (periplasm), encoded by (WP_025061743.1 and WP_025062101.1 and WP_025062920.1 and WP_025062943.1 and WP_037967954.1) or (WP_025061743.1 and WP_025062920.1 and WP_025062922.1 and WP_025063579.1 and WP_037967954.1).
- CO2 [periplasm] ⇌ CO2 [cytosol]. CO2 transporter via diffusion (periplasm), spontaneous (no gene).
- H+ [periplasm] + D Arabinose [cytosol] → H+ [cytosol] + D Arabinose [periplasm]. D-arabinose transport via proton antiport (periplasm), encoded by WP_025061476.1 or WP_025062752.1.
- Ethanol [periplasm] ⇌ Ethanol [cytosol]. Ethanol reversible transport via diffusion (periplasm), spontaneous (no gene).
- ATP [cytosol] + CoA [cytosol] + H+ [periplasm] + Isobutyrate [periplasm] → AMP [cytosol] + H+ [cytosol] + Diphosphate [cytosol] + Isobutyryl-CoA [cytosol]. Fatty-acid--CoA ligase (isobutanoate transport via vectoral Co-A coupling), no gene assigned.
- GTP [cytosol] + H2O [cytosol] + Fe2+ [periplasm] → Fe2+ [cytosol] + GDP [cytosol] + H+ [cytosol] + Phosphate [cytosol]. Iron (II) transport via ABC system (GTP) (periplasm), encoded by WP_037967867.1.
- GTP [cytosol] + H2O [cytosol] + Fe3+ [periplasm] → Fe3+ [cytosol] + GDP [cytosol] + H+ [cytosol] + Phosphate [cytosol]. Iron (III) transport via ABC system (GTP) (periplasm), encoded by WP_037967867.1.
- ATP [cytosol] + Enterochelin [cytosol] + H2O [cytosol] → ADP [cytosol] + H+ [cytosol] + Phosphate [cytosol] + Enterochelin [periplasm]. Enterochelin transport2 via ABC system periplasm, encoded by WP_025061380.1.
- Formamide [cytosol] ⇌ Formamide [periplasm]. Formamide transport, no gene assigned.
- ATP [cytosol] + H2O [cytosol] + D-Glucose [periplasm] → ADP [cytosol] + D-Glucose [cytosol] + H+ [cytosol] + Phosphate [cytosol]. D-glucose transport via ABC system (periplasm) (EC 3.6.3.17), encoded by WP_025061095.1 and WP_025061096.1 and WP_025061097.1 and WP_025061098.1.
- D-Glucuronate [periplasm] + H+ [periplasm] ⇌ D-Glucuronate [cytosol] + H+ [cytosol]. D-glucuronate transport via proton symport, reversible (periplasm), no gene assigned.
- ATP [cytosol] + H2O [cytosol] + L-Glutamate [periplasm] → ADP [cytosol] + L-Glutamate [cytosol] + H+ [cytosol] + Phosphate [cytosol]. L-glutamate transport via ABC system (periplasm) (EC 3.6.3.21), encoded by WP_025063407.1 and WP_025063408.1 and WP_025063409.1 and WP_025063410.1.
- ATP [cytosol] + H2O [cytosol] + Glycine betaine [periplasm] → ADP [cytosol] + Glycine betaine [cytosol] + H+ [cytosol] + Phosphate [cytosol]. Glycine betaine transport via ABC system (periplasm), encoded by WP_025061317.1 and WP_025061318.1 and WP_025061319.1.
- Glycerol [cytosol] ⇌ Glycerol [periplasm]. Glycerol transport via channel (periplasm), spontaneous (no gene).
- ATP [cytosol] + H2O [cytosol] + Reduced glutathione [periplasm] → ADP [cytosol] + Reduced glutathione [cytosol] + H+ [cytosol] + Phosphate [cytosol]. Reduced glutathione via ABC system (periplasm), encoded by (WP_025062103.1 and WP_025062284.1 and WP_025062670.1 and WP_025063719.1) or (WP_025062103.1 and WP_025062670.1 and WP_025063718.1 and WP_025063719.1).
- Guanine [periplasm] ⇌ Guanine [cytosol]. Guanine transport via diffusion (periplasm), no gene assigned.
- Sodium [periplasm] + Bicarbonate [periplasm] → Bicarbonate [cytosol] + Sodium [cytosol]. Bicarbonate transport (Na/HCO3 cotransport periplasme), encoded by WP_025063566.1.
- H2O [periplasm] ⇌ H2O [cytosol]. H2O transport via diffusion (periplasm), spontaneous (no gene).
- H2 [periplasm] ⇌ H2 [cytosol]. Hydrogen transport diffusion (periplasm), spontaneous (no gene).
- H+ [periplasm] + Hexanoate (n-C6:0) [periplasm] ⇌ H+ [cytosol] + Hexanoate (n-C6:0) [cytosol]. Hexanoate transport via proton symport, reversible (periplasm), no gene assigned.
- ATP [cytosol] + H2O [cytosol] + L-Histidine [periplasm] → ADP [cytosol] + H+ [cytosol] + L-Histidine [cytosol] + Phosphate [cytosol]. L-histidine transport via ABC system (periplasm) (EC 3.6.3.21), encoded by WP_025063407.1 and WP_025063408.1 and WP_025063409.1 and WP_025063410.1.
- Hypoxanthine [periplasm] ⇌ Hypoxanthine [cytosol]. Hypoxanthine transport (periplasm), no gene assigned.
- ATP [cytosol] + H2O [cytosol] + L-Isoleucine [periplasm] → ADP [cytosol] + H+ [cytosol] + L-Isoleucine [cytosol] + Phosphate [cytosol]. L-isoleucine transport via ABC system (periplasm), encoded by (WP_025063407.1 and WP_025063408.1 and WP_025063409.1 and WP_025063410.1) or (WP_015063240.1 and WP_025064290.1 and WP_025064291.1 and WP_025064292.1 and WP_051567285.1).
- ATP [cytosol] + H2O [cytosol] + KDO(2)-lipid IV(A) [cytosol] → ADP [cytosol] + H+ [cytosol] + Phosphate [cytosol] + KDO(2)-lipid IV(A) [periplasm]. KDO(2)-lipid IV A transport via ABC system (periplasm), encoded by WP_025061369.1 or WP_025061623.1 or WP_025062876.1.
- ATP [cytosol] + H2O [cytosol] + L-Leucine [periplasm] → ADP [cytosol] + H+ [cytosol] + L-Leucine [cytosol] + Phosphate [cytosol]. L-leucine transport via ABC system (periplasm), encoded by (WP_025061809.1 and WP_025064291.1 and WP_025064292.1 and WP_051567285.1) or (WP_025063407.1 and WP_025063408.1 and WP_025063409.1 and WP_025063410.1) or (WP_015063240.1 and WP_025064290.1 and WP_025064291.1 and WP_025064292.1 and WP_051567285.1).
- L-Lysine [cytosol] + H+ [periplasm] → H+ [cytosol] + L-Lysine [periplasm]. L-lysine transport out via proton antiport (cytoplasm to periplasm), encoded by WP_025061412.1 or WP_025063351.1.
- Methanol [periplasm] ⇌ Methanol [cytosol]. Methanol reversible transport via diffusion (periplasm), spontaneous (no gene).
- ATP [cytosol] + H2O [cytosol] + L-Methionine [periplasm] → ADP [cytosol] + H+ [cytosol] + L-Methionine [cytosol] + Phosphate [cytosol]. L-methionine transport via ABC system (periplasm), encoded by WP_025063407.1 and WP_025063408.1 and WP_025063409.1 and WP_025063410.1.
- ATP [cytosol] + H2O [cytosol] + Nitrate [periplasm] → ADP [cytosol] + H+ [cytosol] + Nitrate [cytosol] + Phosphate [cytosol]. Nitrate transport via ABC system (periplasm) (EC 3.6.3.26), encoded by WP_025062961.1 and WP_025062963.1.
- Formate [cytosol] + Oxalate [periplasm] ⇌ Oxalate [cytosol] + Formate [periplasm]. Oxalate:Formate antiporter (periplasm), encoded by WP_025064099.1.
- ATP [cytosol] + H2O [cytosol] + 1,2-didodecanoyl-sn-glycerol 3-phosphate [cytosol] → ADP [cytosol] + H+ [cytosol] + Phosphate [cytosol] + 1,2-didodecanoyl-sn-glycerol 3-phosphate [periplasm]. Phosphatidate transport via ABC system (n-C12:0, periplasm), encoded by WP_025061369.1 or WP_025061623.1 or WP_025062876.1.
- ATP [cytosol] + H2O [cytosol] + 1,2-ditetradecanoyl-sn-glycerol 3-phosphate [cytosol] → ADP [cytosol] + H+ [cytosol] + Phosphate [cytosol] + 1,2-ditetradecanoyl-sn-glycerol 3-phosphate [periplasm]. Phosphatidate transport via ABC system (n-C14:0, periplasm), encoded by WP_025061369.1 or WP_025061623.1 or WP_025062876.1.
- ATP [cytosol] + H2O [cytosol] + 1,2-ditetradec-7-enoyl-sn-glycerol 3-phosphate [cytosol] → ADP [cytosol] + H+ [cytosol] + Phosphate [cytosol] + 1,2-ditetradec-7-enoyl-sn-glycerol 3-phosphate [periplasm]. Phosphatidate transport via ABC system (n-C14:1, periplasm), encoded by WP_025061369.1 or WP_025061623.1 or WP_025062876.1.
- ATP [cytosol] + H2O [cytosol] + 1,2-dihexadecanoyl-sn-glycerol 3-phosphate [cytosol] → ADP [cytosol] + H+ [cytosol] + Phosphate [cytosol] + 1,2-dihexadecanoyl-sn-glycerol 3-phosphate [periplasm]. Phosphatidate transport via ABC system (n-C16:0, periplasm), encoded by WP_025061369.1 or WP_025061623.1 or WP_025062876.1.
- ATP [cytosol] + H2O [cytosol] + 1,2-dihexadec-9-enoyl-sn-glycerol 3-phosphate [cytosol] → ADP [cytosol] + H+ [cytosol] + Phosphate [cytosol] + 1,2-dihexadec-9-enoyl-sn-glycerol 3-phosphate [periplasm]. Phosphatidate transport via ABC system (n-C16:1, periplasm), encoded by WP_025061369.1 or WP_025061623.1 or WP_025062876.1.
- ATP [cytosol] + H2O [cytosol] + 1,2-dioctadecanoyl-sn-glycerol 3-phosphate [cytosol] → ADP [cytosol] + H+ [cytosol] + Phosphate [cytosol] + 1,2-dioctadecanoyl-sn-glycerol 3-phosphate [periplasm]. Phosphatidate transport via ABC system (n-C18:0, periplasm), encoded by WP_025061369.1 or WP_025061623.1 or WP_025062876.1.
- ATP [cytosol] + H2O [cytosol] + 1,2-dioctadec-11-enoyl-sn-glycerol 3-phosphate [cytosol] → ADP [cytosol] + H+ [cytosol] + Phosphate [cytosol] + 1,2-dioctadec-11-enoyl-sn-glycerol 3-phosphate [periplasm]. Phosphatidate transport via ABC system (n-C18:1, periplasm), encoded by WP_025061369.1 or WP_025061623.1 or WP_025062876.1.
- ATP [cytosol] + H2O [cytosol] + Phosphatidylethanolamine (didodecanoyl, n-C12:0) [cytosol] → ADP [cytosol] + H+ [cytosol] + Phosphate [cytosol] + Phosphatidylethanolamine (didodecanoyl, n-C12:0) [periplasm]. Phosphatidylethanolamine transport via ABC system (n-C12:0, periplasm), encoded by WP_025061369.1 or WP_025061623.1 or WP_025062876.1.
- ATP [cytosol] + H2O [cytosol] + Phosphatidylethanolamine (ditetradecanoyl, n-C14:0) [cytosol] → ADP [cytosol] + H+ [cytosol] + Phosphate [cytosol] + Phosphatidylethanolamine (ditetradecanoyl, n-C14:0) [periplasm]. Phosphatidylethanolamine transport via ABC system (n-C14:0, periplasm), encoded by WP_025061369.1 or WP_025061623.1 or WP_025062876.1.
- ATP [cytosol] + H2O [cytosol] + Phosphatidylethanolamine (ditetradec-7-enoyl, n-C14:1) [cytosol] → ADP [cytosol] + H+ [cytosol] + Phosphate [cytosol] + Phosphatidylethanolamine (ditetradec-7-enoyl, n-C14:1) [periplasm]. Phosphatidylethanolamine transport via ABC system (n-C14:1, periplasm), encoded by WP_025061369.1 or WP_025061623.1 or WP_025062876.1.
- ATP [cytosol] + H2O [cytosol] + Phosphatidylethanolamine (dihexadecanoyl, n-C16:0) [cytosol] → ADP [cytosol] + H+ [cytosol] + Phosphate [cytosol] + Phosphatidylethanolamine (dihexadecanoyl, n-C16:0) [periplasm]. Phosphatidylethanolamine transport via ABC system (n-C16:0, periplasm), encoded by WP_025061369.1 or WP_025061623.1 or WP_025062876.1.
- ATP [cytosol] + H2O [cytosol] + Phosphatidylethanolamine (dihexadec-9enoyl, n-C16:1) [cytosol] → ADP [cytosol] + H+ [cytosol] + Phosphate [cytosol] + Phosphatidylethanolamine (dihexadec-9enoyl, n-C16:1) [periplasm]. Phosphatidylethanolamine transport via ABC system (n-C16:1, periplasm), encoded by WP_025061369.1 or WP_025061623.1 or WP_025062876.1.
- ATP [cytosol] + H2O [cytosol] + Phosphatidylethanolamine (dioctadecanoyl, n-C18:0) [cytosol] → ADP [cytosol] + H+ [cytosol] + Phosphate [cytosol] + Phosphatidylethanolamine (dioctadecanoyl, n-C18:0) [periplasm]. Phosphatidylethanolamine transport via ABC system (n-C18:0, periplasm), encoded by WP_025061369.1 or WP_025061623.1 or WP_025062876.1.
- ATP [cytosol] + H2O [cytosol] + Phosphatidylethanolamine (dioctadec-11-enoyl, n-C18:1) [cytosol] → ADP [cytosol] + H+ [cytosol] + Phosphate [cytosol] + Phosphatidylethanolamine (dioctadec-11-enoyl, n-C18:1) [periplasm]. Phosphatidylethanolamine transport via ABC system (n-C18:1, periplasm), encoded by WP_025061369.1 or WP_025061623.1 or WP_025062876.1.
- ATP [cytosol] + H2O [cytosol] + Phosphatidylglycerol (didodecanoyl, n-C12:0) [cytosol] → ADP [cytosol] + H+ [cytosol] + Phosphate [cytosol] + Phosphatidylglycerol (didodecanoyl, n-C12:0) [periplasm]. Phosphatidylglycerol transport via ABC system (n-C12:0, periplasm), encoded by WP_025061369.1 or WP_025061623.1 or WP_025062876.1.
- ATP [cytosol] + H2O [cytosol] + Phosphatidylglycerol (ditetradecanoyl, n-C14:0) [cytosol] → ADP [cytosol] + H+ [cytosol] + Phosphate [cytosol] + Phosphatidylglycerol (ditetradecanoyl, n-C14:0) [periplasm]. Phosphatidylglycerol transport via ABC system (n-C14:0, periplasm), encoded by WP_025061369.1 or WP_025061623.1 or WP_025062876.1.
- ATP [cytosol] + H2O [cytosol] + Phosphatidylglycerol (ditetradec-7-enoyl, n-C14:1) [cytosol] → ADP [cytosol] + H+ [cytosol] + Phosphate [cytosol] + Phosphatidylglycerol (ditetradec-7-enoyl, n-C14:1) [periplasm]. Phosphatidylglycerol transport via ABC system (n-C14:1, periplasm), encoded by WP_025061369.1 or WP_025061623.1 or WP_025062876.1.
- ATP [cytosol] + H2O [cytosol] + Phosphatidylglycerol (dihexadecanoyl, n-C16:0) [cytosol] → ADP [cytosol] + H+ [cytosol] + Phosphate [cytosol] + Phosphatidylglycerol (dihexadecanoyl, n-C16:0) [periplasm]. Phosphatidylglycerol transport via ABC system (n-C16:0, periplasm), encoded by WP_025061369.1 or WP_025061623.1 or WP_025062876.1.
- ATP [cytosol] + H2O [cytosol] + Phosphatidylglycerol (dihexadec-9-enoyl, n-C16:1) [cytosol] → ADP [cytosol] + H+ [cytosol] + Phosphate [cytosol] + Phosphatidylglycerol (dihexadec-9-enoyl, n-C16:1) [periplasm]. Phosphatidylglycerol transport via ABC system (n-C16:1, periplasm), encoded by WP_025061369.1 or WP_025061623.1 or WP_025062876.1.
- ATP [cytosol] + H2O [cytosol] + Phosphatidylglycerol (dioctadecanoyl, n-C18:0) [cytosol] → ADP [cytosol] + H+ [cytosol] + Phosphate [cytosol] + Phosphatidylglycerol (dioctadecanoyl, n-C18:0) [periplasm]. Phosphatidylglycerol transport via ABC system (n-C18:0, periplasm), encoded by WP_025061369.1 or WP_025061623.1 or WP_025062876.1.
- ATP [cytosol] + H2O [cytosol] + Phosphatidylglycerol (dioctadec-11-enoyl, n-C18:1) [cytosol] → ADP [cytosol] + H+ [cytosol] + Phosphate [cytosol] + Phosphatidylglycerol (dioctadec-11-enoyl, n-C18:1) [periplasm]. Phosphatidylglycerol transport via ABC system (n-C18:1, periplasm), encoded by WP_025061369.1 or WP_025061623.1 or WP_025062876.1.
- ATP [cytosol] + H2O [cytosol] + Phosphatidylglycerophosphate (didodecanoyl, n-C12:0) [cytosol] → ADP [cytosol] + H+ [cytosol] + Phosphate [cytosol] + Phosphatidylglycerophosphate (didodecanoyl, n-C12:0) [periplasm]. Phosphatidylglycerophosphate transport via ABC system (n-C12:0, periplasm), encoded by WP_025061369.1 or WP_025061623.1 or WP_025062876.1.
- ATP [cytosol] + H2O [cytosol] + Phosphatidylglycerophosphate (ditetradecanoyl, n-C14:0) [cytosol] → ADP [cytosol] + H+ [cytosol] + Phosphate [cytosol] + Phosphatidylglycerophosphate (ditetradecanoyl, n-C14:0) [periplasm]. Phosphatidylglycerophosphate transport via ABC system (n-C14:0, periplasm), encoded by WP_025061369.1 or WP_025061623.1 or WP_025062876.1.
- ATP [cytosol] + H2O [cytosol] + Phosphatidylglycerophosphate (ditetradec-7-enoyl, n-C14:1) [cytosol] → ADP [cytosol] + H+ [cytosol] + Phosphate [cytosol] + Phosphatidylglycerophosphate (ditetradec-7-enoyl, n-C14:1) [periplasm]. Phosphatidylglycerophosphate transport via ABC system (n-C14:1, periplasm), encoded by WP_025061369.1 or WP_025061623.1 or WP_025062876.1.
- ATP [cytosol] + H2O [cytosol] + Phosphatidylglycerophosphate (dihexadecanoyl, n-C16:0) [cytosol] → ADP [cytosol] + H+ [cytosol] + Phosphate [cytosol] + Phosphatidylglycerophosphate (dihexadecanoyl, n-C16:0) [periplasm]. Phosphatidylglycerophosphate transport via ABC system (n-C16:0, periplasm), encoded by WP_025061369.1 or WP_025061623.1 or WP_025062876.1.
- ATP [cytosol] + H2O [cytosol] + Phosphatidylglycerophosphate (dihexadec-9-enoyl, n-C16:1) [cytosol] → ADP [cytosol] + H+ [cytosol] + Phosphate [cytosol] + Phosphatidylglycerophosphate (dihexadec-9-enoyl, n-C16:1) [periplasm]. Phosphatidylglycerophosphate transport via ABC system (n-C16:1, periplasm), encoded by WP_025061369.1 or WP_025061623.1 or WP_025062876.1.
- ATP [cytosol] + H2O [cytosol] + Phosphatidylglycerophosphate (dioctadecanoyl, n-C18:0) [cytosol] → ADP [cytosol] + H+ [cytosol] + Phosphate [cytosol] + Phosphatidylglycerophosphate (dioctadecanoyl, n-C18:0) [periplasm]. Phosphatidylglycerophosphate transport via ABC system (n-C18:0, periplasm), encoded by WP_025061369.1 or WP_025061623.1 or WP_025062876.1.
- ATP [cytosol] + H2O [cytosol] + Phosphatidylglycerophosphate (dioctadec-11-enoyl, n-C18:1) [cytosol] → ADP [cytosol] + H+ [cytosol] + Phosphate [cytosol] + Phosphatidylglycerophosphate (dioctadec-11-enoyl, n-C18:1) [periplasm]. Phosphatidylglycerophosphate transport via ABC system (n-C18:1, periplasm), encoded by WP_025061369.1 or WP_025061623.1 or WP_025062876.1.
- Sodium [periplasm] + (R)-Pantothenate [periplasm] → Sodium [cytosol] + (R)-Pantothenate [cytosol]. Pantothenate sodium symporter (periplasm), no gene assigned.
- H+ [periplasm] + Propionate (n-C3:0) [periplasm] → H+ [cytosol] + Propionate (n-C3:0) [cytosol]. H+/Propionate symporter (periplasm), encoded by WP_025062902.1.
- Sodium [periplasm] + Propionate (n-C3:0) [periplasm] → Sodium [cytosol] + Propionate (n-C3:0) [cytosol]. Na+/Propionate symporter (periplasm), encoded by WP_025062902.1.
- ATP [cytosol] + H2O [cytosol] + L-Proline [periplasm] → ADP [cytosol] + H+ [cytosol] + Phosphate [cytosol] + L-Proline [cytosol]. L-proline transport via ABC system (periplasm), encoded by (WP_025061317.1 and WP_025061318.1 and WP_025061319.1) or (WP_025063407.1 and WP_025063408.1 and WP_025063409.1 and WP_025063410.1).
- H+ [periplasm] + L-Proline [periplasm] ⇌ H+ [cytosol] + L-Proline [cytosol]. L-proline reversible transport via proton symport (periplasm), no gene assigned.
- ATP [cytosol] + H2O [cytosol] + L-Prolinylglycine [periplasm] → ADP [cytosol] + H+ [cytosol] + Phosphate [cytosol] + L-Prolinylglycine [cytosol]. L-Prolinylglycine (Pro-Gly) transport via ABC system (periplasm), encoded by (WP_025061743.1 and WP_025062101.1 and WP_025062920.1 and WP_025062943.1 and WP_037967954.1) or (WP_025061743.1 and WP_025062920.1 and WP_025062922.1 and WP_025063579.1 and WP_037967954.1).
- ATP [cytosol] + H2O [cytosol] + Putrescine [periplasm] → ADP [cytosol] + H+ [cytosol] + Phosphate [cytosol] + Putrescine [cytosol]. Putrescine transport via ABC system (periplasm) (EC 3.6.3.31), encoded by WP_025064045.1 or (WP_025062697.1 and WP_025064046.1 and WP_025064048.1 and WP_025064049.1) or (WP_025062697.1 and WP_025064047.1 and WP_025064048.1 and WP_025064049.1) or (WP_025064042.1 and WP_025064043.1 and WP_025064044.1 and WP_025064045.1) or (WP_025064047.1 and WP_025064048.1 and WP_025064049.1 and WP_025064050.1).
- H+ [periplasm] + Pyruvate [periplasm] ⇌ H+ [cytosol] + Pyruvate [cytosol]. Pyruvate reversible transport via proton symport (periplasm), encoded by WP_025062902.1.
- Sodium [periplasm] + Pyruvate [periplasm] → Sodium [cytosol] + Pyruvate [cytosol]. Pyruvate transport via sodium symport, encoded by WP_025062902.1.
- ATP [cytosol] + H2O [cytosol] + D-Ribose [periplasm] → ADP [cytosol] + H+ [cytosol] + Phosphate [cytosol] + D-Ribose [cytosol]. D-ribose transport via ABC system (periplasm) (EC 3.6.3.17), encoded by WP_025062911.1.
- ATP [cytosol] + H2O [cytosol] + Salmochelin-S4 [cytosol] → ADP [cytosol] + H+ [cytosol] + Phosphate [cytosol] + Salmochelin-S4 [periplasm]. Salmochelin S4 transport via ABC system periplasm, encoded by WP_025061380.1.
- D-tartrate [periplasm] ⇌ D-tartrate [cytosol]. D Tartrate facilitated transport periplasm, no gene assigned.
- ATP [cytosol] + H2O [cytosol] + Taurine [periplasm] → ADP [cytosol] + H+ [cytosol] + Phosphate [cytosol] + Taurine [cytosol]. Taurine transport via ABC system (periplasm) (EC 3.6.3.36), encoded by WP_025063632.1 and WP_025063633.1 and WP_025063634.1.
- Toluene [periplasm] ⇌ Toluene [cytosol]. Toluene transport via diffusion, no gene assigned.
- H+ [periplasm] + 4-Hydroxybenzoate [periplasm] ⇌ 4-Hydroxybenzoate [cytosol] + H+ [cytosol]. UHBZ1t LPAREN pp RPAREN, no gene assigned.
- H+ [periplasm] + Uridine [periplasm] ⇌ H+ [cytosol] + Uridine [cytosol]. Uridine transport in via proton symport (periplasm), no gene assigned.
- ATP [cytosol] + H2O [cytosol] + L-Valine [periplasm] → ADP [cytosol] + H+ [cytosol] + Phosphate [cytosol] + L-Valine [cytosol]. L-valine transport via ABC system (periplasm), encoded by (WP_025063407.1 and WP_025063408.1 and WP_025063409.1 and WP_025063410.1) or (WP_015063240.1 and WP_025064290.1 and WP_025064291.1 and WP_025064292.1 and WP_051567285.1).
- L-Arabinose [periplasm] + H+ [periplasm] ⇌ L-Arabinose [cytosol] + H+ [cytosol]. L-arabinose transport via proton symport (periplasm), no gene assigned.
- L-Arabinose [cytosol] + H+ [periplasm] → H+ [cytosol] + L-Arabinose [periplasm]. L-arabinose transport via proton antiport (periplasm), encoded by WP_025061476.1.
- ATP [cytosol] + H2O [cytosol] + L-Arginine [periplasm] → ADP [cytosol] + L-Arginine [cytosol] + H+ [cytosol] + Phosphate [cytosol]. L-arginine transport via ABC system (periplasm) (EC 3.6.3.21), encoded by WP_025063407.1 and WP_025063408.1 and WP_025063409.1 and WP_025063410.1.
- L-Arginine [cytosol] + H+ [periplasm] → H+ [cytosol] + L-Arginine [periplasm]. L-arginine transport out via proton antiport (cytoplasm to periplasm), encoded by WP_025061412.1.
- H+ [periplasm] + Arsenate [periplasm] ⇌ Arsenate [cytosol] + H+ [cytosol]. Arsenate reversible transport via symport (periplasm), no gene assigned.
- Arsenate [cytosol] + Sodium [periplasm] → Sodium [cytosol] + Arsenate [periplasm]. Arsenate transporter via sodium antiport (periplasm), encoded by WP_025063755.1.
- ATP [cytosol] + H2O [cytosol] + L-Cysteine [periplasm] → ADP [cytosol] + L-Cysteine [cytosol] + H+ [cytosol] + Phosphate [cytosol]. L-cysteine uptake via ABC system (periplasm) (EC 3.6.3.21), no gene assigned.
- L-Cysteine [cytosol] → L-Cysteine [periplasm]. L-cysteine export via facilitated transport, encoded by WP_025062481.1 or WP_025063619.1 or WP_084273661.1.
- H+ [cytosol] + Indole [cytosol] → H+ [periplasm] + Indole [periplasm]. Indole transport via proton symport, irreversible (periplasm), encoded by WP_025060980.1 or WP_025063349.1.
- H+ [periplasm] + Indole [periplasm] ⇌ H+ [cytosol] + Indole [cytosol]. Indole transport via proton symport, reversible (periplasm), no gene assigned.
- H+ [periplasm] + Melibiose [periplasm] → H+ [cytosol] + Melibiose [cytosol]. Melibiose transport in via symport (periplasm), no gene assigned.
- Melibiose [cytosol] + H+ [periplasm] → H+ [cytosol] + Melibiose [periplasm]. Melibiose transport in via antiport (periplasm), encoded by WP_025061476.1.
- ATP [cytosol] + H2O [cytosol] + Spermidine [periplasm] → ADP [cytosol] + H+ [cytosol] + Phosphate [cytosol] + Spermidine [cytosol]. Spermidine transport via ABC system (periplasm) (EC 3.6.3.31), encoded by WP_025064042.1 and WP_025064043.1 and WP_025064044.1 and WP_025064045.1.
- Spermidine [cytosol] + H+ [periplasm] → H+ [cytosol] + Spermidine [periplasm]. Spermidine transport out via proton antiport (periplasm), encoded by WP_025062129.1.
- ATP [cytosol] + H2O [cytosol] + L-Threonine [periplasm] → ADP [cytosol] + H+ [cytosol] + Phosphate [cytosol] + L-Threonine [cytosol]. L-threonine transport via ABC system (periplasm), encoded by WP_015063240.1 and WP_025064290.1 and WP_025064291.1 and WP_025064292.1 and WP_051567285.1.
- L-Threonine [cytosol] + H+ [periplasm] → H+ [cytosol] + L-Threonine [periplasm]. L-threonine efflux transport via proton antiport (periplasm), encoded by WP_025062552.1.

Genes: WP_025060888.1, WP_025062902.1, WP_025061743.1, WP_025062101.1, WP_025062920.1, WP_025062943.1, WP_037967954.1, WP_025062922.1, WP_025063579.1, WP_025061476.1, WP_025063407.1, WP_025063408.1, WP_025063409.1, WP_025063410.1, WP_025061412.1, WP_025063755.1, WP_025062961.1, WP_025062962.1, WP_025062963.1, WP_025063632.1, WP_025063633.1, WP_025063634.1, WP_025062481.1, WP_025063619.1, WP_084273661.1, WP_025062752.1, WP_037967867.1, WP_025061380.1, WP_025061095.1, WP_025061096.1, WP_025061097.1, WP_025061098.1, WP_025061317.1, WP_025061318.1, WP_025061319.1, WP_025062103.1, WP_025062284.1, WP_025062670.1, WP_025063719.1, WP_025063718.1, WP_025063566.1, WP_015063240.1, WP_025064290.1, WP_025064291.1, WP_025064292.1, WP_051567285.1, WP_025060980.1, WP_025063349.1, WP_025061369.1, WP_025061623.1, WP_025062876.1, WP_025061809.1, WP_025063351.1, WP_025064099.1, WP_025064045.1, WP_025062697.1, WP_025064046.1, WP_025064048.1, WP_025064049.1, WP_025064047.1, WP_025064042.1, WP_025064043.1, WP_025064044.1, WP_025064050.1, WP_025062911.1, WP_025062129.1, WP_025062552.1